One subsystem of EMBL GEMs Crossiella equi NRRL B 24104, a genome-scale metabolic model of Crossiella equi NRRL B 24104: 6 reactions and 6 genes.
The model file names no subsystems; reactions are grouped by the subsystem or pathway that their identifiers have in BiGG, VMH, KEGG or MetaCyc, so a group may be only a fragment of its pathway.

1. Lysine oxygenase, EC 1.13.12.2
   L-Lysine + O2 -> CO2 + H+ + H2O + 5-Aminopentanamide  (cytosol)
   Genes: WP_086780944.1

2. APENTAMAH, EC 3.5.1.30
   H2O + 5-Aminopentanamide -> 5-Aminopentanoate + Ammonia  (cytosol)

3. 5-aminopentanoate:2-oxoglutarate aminotransferase, EC 2.6.1.48
   2-Oxoglutarate + 5-Aminopentanoate <-> L-Glutamate + 5-Oxopentanoate  (cytosol)
   Genes: WP_086781926.1

4. Glutarate-semialdehyde:NAD+ oxidoreductase, EC 1.2.1.20
   H2O + Nicotinamide adenine dinucleotide + 5-Oxopentanoate -> 2 H+ + Nicotinamide adenine dinucleotide - reduced + Glutarate  (cytosol)
   Genes: WP_086781916.1 or WP_086782811.1 or WP_086789469.1

5. Glutaryl-CoA synthetase, EC 6.2.1.6
   ATP + Coenzyme A + Glutarate -> ADP + Phosphate + Glutaryl-CoA  (cytosol)

6. Glutaryl-CoA dehydrogenase (citosol), EC 1.3.99.7
   Flavin adenine dinucleotide oxidized + H+ + Glutaryl-CoA -> Crotonoyl-CoA + CO2 + Flavin adenine dinucleotide reduced  (cytosol)
   Genes: WP_086783181.1

Genes: WP_086781926.1, WP_086783181.1, WP_086780944.1, WP_086781916.1, WP_086782811.1, WP_086789469.1

Subsystem: Lysine metabolism